# Platinum drug resistance - Rhinopithecus roxellana (golden snub-nosed monkey)
KEGG pathway rro01524
Organism: Rhinopithecus roxellana (golden snub-nosed monkey) (Eukaryotes > Animals > Mammals > Primates)
The steps and any description are KEGG's general ones. This genome's genes are matched to them by orthology.
Class: Human Diseases > Drug resistance: antineoplastic

[Interactions and regulation (reference wiring, genes placed by orthology)]
- CDKN2A inhibits MDM2.
- MDM2 inhibits TP53.
- TP53 induces expression of FAS, BAX, BAK1, PMAIP1 and BBC3 (this link is lost in the disease state).
- FASLG activates FAS.
- FAS activates FADD.
- FADD activates CASP8.
- CASP8 activates CASP3/104666783 [CASP3] and BID.
- CASP8 activates ATM and TP53 by phosphorylation.
- ATM activates TP53 by phosphorylation.
- ERBB2 activates PIK3CD group (PIK3CD, PIK3CB, PIK3CA, PIK3R3, PIK3R1, PIK3R2).
- ERBB2 indirectly activates MAPK1/MAPK3.
- PIK3CD group activates PDPK1/104661825 [PDPK1].
- PDPK1/104661825 [PDPK1] activates AKT3 group (AKT3, AKT1, AKT2, 115893905 [AKT]).
- AKT3 group activates CDKN1A by phosphorylation.
- AKT3 group inhibits BAD and CASP9 by phosphorylation.
- AKT3 group indirectly activates BIRC3 group (BIRC3, BIRC2, XIAP, BIRC5).
- BIRC3 group inhibits CASP3/104666783 [CASP3] and CASP9.
- CASP9 activates CASP3/104666783 [CASP3].
- CDKN1A inhibits CASP3/104666783 [CASP3] and MAP3K5.
- BAD inhibits BCL2L1 and BCL2.
- BCL2 inhibits BAX and BAK1.
- BCL2L1 inhibits BAX and BAK1.
- MAPK1/MAPK3 inhibits BAD by phosphorylation.
- 104661761 [CYC] group (104661761 [CYC], 104672188 [CYC], 104679886 [CYC], 104681924 [CYC], 115893266 [CYC], 115893541 [CYC], 115894533 [CYC], 115898126 [CYC], 115899152 [CYC]) binds APAF1.
- The complex of APAF1 + 104661761 [CYC] group activates CASP9.
- PMAIP1 inhibits BCL2L1 and BCL2.
- BBC3 inhibits BCL2L1 and BCL2.

[Genes]
- MGST2 (104654333): microsomal glutathione S-transferase 2 isoform X1 [K00799; EC 2.5.1.18]
- GSTM4 (104656035): glutathione S-transferase Mu 4 isoform X1 [K00799; EC 2.5.1.18]
- 104656061: glutathione S-transferase Mu 2 isoform X3 [K00799; EC 2.5.1.18]
- 104656071: glutathione S-transferase Mu 5 [K00799; EC 2.5.1.18]
- GSTO1 (104656552): glutathione S-transferase omega-1 [K00799; EC 2.5.1.18]
- GSTO2 (104656553): glutathione S-transferase omega-2 [K00799; EC 2.5.1.18]
- 104662429: glutathione S-transferase Mu 2-like [K00799; EC 2.5.1.18]
- GSTA4 (104662936): glutathione S-transferase A4 [K00799; EC 2.5.1.18]
- 104662944: glutathione S-transferase A3 [K00799; EC 2.5.1.18]
- 104662954: glutathione S-transferase A1 [K00799; EC 2.5.1.18]
- 104662965: glutathione S-transferase A1-like [K00799; EC 2.5.1.18]
- 104667407: glutathione S-transferase theta-1 isoform X1 [K00799; EC 2.5.1.18]
- 104667408: glutathione S-transferase theta-2B [K00799; EC 2.5.1.18]
- 104667412: glutathione S-transferase theta-4 [K00799; EC 2.5.1.18]
- 104667423: glutathione S-transferase theta-4-like [K00799; EC 2.5.1.18]
- 104668124: microsomal glutathione S-transferase 1 [K00799; EC 2.5.1.18]
- MGST3 (104670178): microsomal glutathione S-transferase 3 [K00799; EC 2.5.1.18]
- MGST1 (104672059): microsomal glutathione S-transferase 1 [K00799; EC 2.5.1.18]
- 104675852: glutathione S-transferase omega-1-like isoform X1 [K00799; EC 2.5.1.18]
- GSTM5 (104678116): glutathione S-transferase Mu 5 [K00799; EC 2.5.1.18]
- GSTM3 (104680320): glutathione S-transferase Mu 3 isoform X1 [K00799; EC 2.5.1.18]
- PIK3CD (104663050): phosphatidylinositol 4,5-bisphosphate 3-kinase catalytic subunit delta isoform isoform X1 [K00922; EC 2.7.1.153]
- PIK3CB (104665061): phosphatidylinositol 4,5-bisphosphate 3-kinase catalytic subunit beta isoform isoform X1 [K00922; EC 2.7.1.153]
- PIK3CA (104670605): phosphatidylinositol 4,5-bisphosphate 3-kinase catalytic subunit alpha isoform [K00922; EC 2.7.1.153]
- APAF1 (104656342): apoptotic protease-activating factor 1 isoform X1 [K02084]
- BAD (104673141): bcl2-associated agonist of cell death [K02158]
- BAX (104666540): apoptosis regulator BAX isoform X1 [K02159]
- BCL2 (104682248): apoptosis regulator Bcl-2 isoform X1 [K02161]
- 104666783: caspase-3-like [K02187; EC 3.4.22.56]
- CASP3 (104673791): caspase-3 [K02187; EC 3.4.22.56]
- REV3L (104668855): DNA polymerase zeta catalytic subunit isoform X1 [K02350; EC 2.7.7.7]
- FADD (104677132): FAS-associated death domain protein [K02373]
- PIK3R3 (104662124): phosphatidylinositol 3-kinase regulatory subunit gamma [K02649]
- PIK3R1 (104675620): phosphatidylinositol 3-kinase regulatory subunit alpha isoform X1 [K02649]
- PIK3R2 (104680672): phosphatidylinositol 3-kinase regulatory subunit beta [K02649]
- TOP2B (104658074): DNA topoisomerase 2-beta isoform X1 [K03164; EC 5.6.2.2]
- TOP2A (104682030): DNA topoisomerase 2-alpha [K03164; EC 5.6.2.2]
- POLH (104667357): DNA polymerase eta isoform X1 [K03509; EC 2.7.7.7]
- MAPK1 (104676897): mitogen-activated protein kinase 1 [K04371; EC 2.7.11.24]
- MAPK3 (104681150): LOW QUALITY PROTEIN: mitogen-activated protein kinase 3 [K04371; EC 2.7.11.24]
- FASLG (104669600): tumor necrosis factor ligand superfamily member 6 [K04389]
- FAS (104675147): tumor necrosis factor receptor superfamily member 6 isoform X1 [K04390]
- CASP8 (104671864): caspase-8 isoform X1 [K04398; EC 3.4.22.61]
- CASP9 (104677696): caspase-9 isoform X1 [K04399; EC 3.4.22.62]
- MAP3K5 (104675014): mitogen-activated protein kinase kinase kinase 5 isoform X2 [K04426; EC 2.7.11.25]
- TP53 (104661662): cellular tumor antigen p53 [K04451]
- AKT3 (104654186): RAC-gamma serine/threonine-protein kinase isoform X1 [K04456; EC 2.7.11.1]
- AKT1 (104673041): RAC-alpha serine/threonine-protein kinase [K04456; EC 2.7.11.1]
- AKT2 (104676121): RAC-beta serine/threonine-protein kinase isoform X1 [K04456; EC 2.7.11.1]
- 115893905: RAC-gamma serine/threonine-protein kinase isoform X1 [K04456; EC 2.7.11.1]
- BCL2L1 (104653720): bcl-2-like protein 1 isoform X1 [K04570]
- XIAP (104655196): E3 ubiquitin-protein ligase XIAP [K04725; EC 2.3.2.27]
- BID (104676299): BH3-interacting domain death agonist isoform X1 [K04726]
- ATM (104660482): serine-protein kinase ATM isoform X1 [K04728; EC 2.7.11.1]
- ERBB2 (104674848): receptor tyrosine-protein kinase erbB-2 [K05083; EC 2.7.10.1]
- ABCC2 (104656464): canalicular multispecific organic anion transporter 1 [K05666]
- 104661825: LOW QUALITY PROTEIN: 3-phosphoinositide-dependent protein kinase 1 [K06276; EC 2.7.11.1]
- PDPK1 (104682713): 3-phosphoinositide-dependent protein kinase 1 [K06276; EC 2.7.11.1]
- CDKN2A (104654275): cyclin-dependent kinase inhibitor 2A isoform X1 [K06621]
- CDKN1A (104682880): cyclin-dependent kinase inhibitor 1 [K06625]
- MDM2 (104658667): E3 ubiquitin-protein ligase Mdm2 isoform X1 [K06643; EC 2.3.2.27]
- BIRC5 (104659300): baculoviral IAP repeat-containing protein 5 [K08731]
- MLH1 (104672762): LOW QUALITY PROTEIN: DNA mismatch repair protein Mlh1 [K08734]
- MSH2 (104663167): DNA mismatch repair protein Msh2 [K08735]
- MSH3 (104680186): DNA mismatch repair protein Msh3 isoform X2 [K08736]
- MSH6 (104663162): DNA mismatch repair protein Msh6 [K08737]
- 104661761: cytochrome c [K08738]
- 104672188: cytochrome c [K08738]
- 104679886: cytochrome c [K08738]
- 104681924: cytochrome c [K08738]
- 115893266: cytochrome c [K08738]
- 115893541: cytochrome c [K08738]
- 115894533: cytochrome c [K08738]
- 115898126: cytochrome c [K08738]
- 115899152: cytochrome c [K08738]
- PMAIP1 (104673006): phorbol-12-myristate-13-acetate-induced protein 1 [K10131]
- BBC3 (104673391): bcl-2-binding component 3 [K10132]
- BRCA1 (104673233): breast cancer type 1 susceptibility protein isoform X1 [K10605; EC 2.3.2.27]
- XPA (104657777): DNA repair protein complementing XP-A cells isoform X1 [K10847]
- ERCC1 (104673444): DNA excision repair protein ERCC-1 isoform X1 [K10849]
- BAK1 (104658958): bcl-2 homologous antagonist/killer [K14021]
- SLC31A1 (104667868): solute carrier family 31 (copper transporter), member 1 [K14686]
- 115898624: solute carrier family 31 (copper transporter), member 1 [K14686]
- BIRC3 (104674657): baculoviral IAP repeat-containing protein 3 [K16060]
- BIRC2 (104674658): baculoviral IAP repeat-containing protein 2 isoform X2 [K16060]
- ATP7B (104653862): copper-transporting ATPase 2 [K17686; EC 7.2.2.8]
- ATP7A (104682776): copper-transporting ATPase 1 isoform X1 [K17686; EC 7.2.2.8]
- GSTP1 (104664729): glutathione S-transferase P [K23790; EC 2.5.1.18]
- 104680184: glutathione S-transferase P [K23790; EC 2.5.1.18]
- 104682897: glutathione S-transferase P [K23790; EC 2.5.1.18]
